One subsystem of EMBL GEMs Bacillus coahuilensis m4 4, a genome-scale metabolic model of Bacillus coahuilensis m4 4: 75 reactions and 9 genes.
The model file names no subsystems; reactions are grouped by the subsystem or pathway that their identifiers have in BiGG, VMH, KEGG or MetaCyc, so a group may be only a fragment of its pathway.

reaction | equation | compartment | EC | gene rule | PMID
2-acyl-glycerophospho-ethanolamine acyltransferase (n-C16:0) | 2-Acyl-sn-glycero-3-phosphoethanolamine (n-C16:0) + ATP + Hexadecanoate (n-C16:0) -> AMP + Phosphatidylethanolamine (dihexadecanoyl, n-C16:0) + Diphosphate | cytosol | 2.3.1.40 | - | -
Acyl-(acyl carrier protein):phosphate acyltransferase (C12:0) | Dodecanoyl-ACP (n-C12:0ACP) + H+ + Phosphate -> Acyl carrier protein + Dodecanoly-phosphate (n-C12:0) | cytosol | - | WP_010172394.1 | -
Acyl-phosphate:glycerol-3-phosphate acyltransferase (C12:0) | Dodecanoly-phosphate (n-C12:0) + Glycerol 3-phosphate -> 1-dodecanoyl-sn-glycerol 3-phosphate + H+ + Phosphate | cytosol | - | WP_010172769.1 | -
1-tetradecanoyl-sn-glycerol 3-phosphate O-acyltransferase (n-C12:0) | 1-dodecanoyl-sn-glycerol 3-phosphate + Dodecanoyl-ACP (n-C12:0ACP) -> Acyl carrier protein + 1,2-didodecanoyl-sn-glycerol 3-phosphate | cytosol | 2.3.1.51 | WP_010171981.1 | -
CDP-diacylglycerol synthetase (n-C12:0) | CTP + H+ + 1,2-didodecanoyl-sn-glycerol 3-phosphate -> CDP-1,2-didodecanoylglycerol + Diphosphate | cytosol | 2.7.7.41 | WP_010174337.1 | -
Phosphatidylserine syntase (n-C12:0) | CDP-1,2-didodecanoylglycerol + L-Serine -> CMP + H+ + Phosphatidylserine (didodecanoyl, n-C12:0) | cytosol | 2.7.8.8 | - | -
Phosphatidylserine decarboxylase (n-C12:0) | H+ + Phosphatidylserine (didodecanoyl, n-C12:0) -> CO2 + Phosphatidylethanolamine (didodecanoyl, n-C12:0) | cytosol | 4.1.1.65 | - | -
Phosphatidate phosphatase (n-C12:0) | H2O + 1,2-didodecanoyl-sn-glycerol 3-phosphate -> 1,2-Diacyl-sn-glycerol (didodecanoyl, n-C12:0) + Phosphate | cytosol | - | - | -
Diacylglycerol kinase (n-C12:0) | 1,2-Diacyl-sn-glycerol (didodecanoyl, n-C12:0) + ATP -> ADP + H+ + 1,2-didodecanoyl-sn-glycerol 3-phosphate | cytosol | - | WP_010173711.1 | -
Acyl-(acyl carrier protein):phosphate acyltransferase (C14:0) | H+ + Myristoyl-ACP (n-C14:0ACP) + Phosphate -> Acyl carrier protein + Tetradecanoyl-phosphate (n-C14:0) | cytosol | - | WP_010172394.1 | -
Acyl-phosphate:glycerol-3-phosphate acyltransferase (C14:0) | Glycerol 3-phosphate + Tetradecanoyl-phosphate (n-C14:0) -> 1-tetradecanoyl-sn-glycerol 3-phosphate + H+ + Phosphate | cytosol | - | WP_010172769.1 | -
1-tetradecanoyl-sn-glycerol 3-phosphate O-acyltransferase (n-C14:0) | 1-tetradecanoyl-sn-glycerol 3-phosphate + Myristoyl-ACP (n-C14:0ACP) -> Acyl carrier protein + 1,2-ditetradecanoyl-sn-glycerol 3-phosphate | cytosol | 2.3.1.51 | WP_010171981.1 | -
CDP-diacylglycerol synthetase (n-C14:0) | CTP + H+ + 1,2-ditetradecanoyl-sn-glycerol 3-phosphate -> CDP-1,2-ditetradecanoylglycerol + Diphosphate | cytosol | 2.7.7.41 | WP_010174337.1 | -
Phosphatidylserine syntase (n-C14:0) | CDP-1,2-ditetradecanoylglycerol + L-Serine -> CMP + H+ + Phosphatidylserine (ditetradecanoyl, n-C14:0) | cytosol | - | - | -
Phosphatidylserine decarboxylase (n-C14:0) | H+ + Phosphatidylserine (ditetradecanoyl, n-C14:0) -> CO2 + Phosphatidylethanolamine (ditetradecanoyl, n-C14:0) | cytosol | - | - | -
Phosphatidate phosphatase (n-C14:0) | H2O + 1,2-ditetradecanoyl-sn-glycerol 3-phosphate -> 1,2-Diacyl-sn-glycerol (ditetradecanoyl, n-C14:0) + Phosphate | cytosol | - | - | -
Diacylglycerol kinase (n-C14:0) | 1,2-Diacyl-sn-glycerol (ditetradecanoyl, n-C14:0) + ATP -> ADP + H+ + 1,2-ditetradecanoyl-sn-glycerol 3-phosphate | cytosol | - | WP_010173711.1 | -
Acyl-(acyl carrier protein):phosphate acyltransferase (C14:1) | H+ + Phosphate + Cis-tetradec-7-enoyl-[acyl-carrier protein] (n-C14:1) -> Acyl carrier protein + Tetradecanoyl-phosphate (n-C14:1) | cytosol | - | WP_010172394.1 | -
Acylphosphatase (C14:1) | H2O + Tetradecanoyl-phosphate (n-C14:1) -> 2 H+ + Phosphate + Tetradecenoate (n-C14:1) | cytosol | - | - | -
2-acyl-glycerophospho-ethanolamine acyltransferase (n-C14:1) | 2-Acyl-sn-glycero-3-phosphoethanolamine (n-C14:1) + ATP + Tetradecenoate (n-C14:1) -> AMP + Phosphatidylethanolamine (ditetradec-7-enoyl, n-C14:1) + Diphosphate | cytosol | - | - | -
Acyl-(acyl carrier protein):phosphate acyltransferase (C16:0) | H+ + Palmitoyl-ACP (n-C16:0ACP) + Phosphate -> Acyl carrier protein + Hexadecanoyl-phosphate (n-C16:0) | cytosol | - | WP_010172394.1 | -
Acyl-phosphate:glycerol-3-phosphate acyltransferase (C16:0) | Glycerol 3-phosphate + Hexadecanoyl-phosphate (n-C16:0) -> 1-hexadecanoyl-sn-glycerol 3-phosphate + H+ + Phosphate | cytosol | - | WP_010172769.1 | -
1-hexadecanoyl-sn-glycerol 3-phosphate O-acyltransferase (n-C16:0) | 1-hexadecanoyl-sn-glycerol 3-phosphate + Palmitoyl-ACP (n-C16:0ACP) -> Acyl carrier protein + 1,2-dihexadecanoyl-sn-glycerol 3-phosphate | cytosol | 2.3.1.51 | WP_010170713.1 or WP_010171981.1 or WP_010173072.1 | -
Acyl-(acyl carrier protein):phosphate acyltransferase (C16:1) | H+ + Cis-hexadec-9-enoyl-[acyl-carrier protein] (n-C16:1) + Phosphate -> Acyl carrier protein + Hexadecanoyl-phosphate (n-C16:1) | cytosol | - | WP_010172394.1 | -
Acyl-phosphate:glycerol-3-phosphate acyltransferase (C16:1) | Glycerol 3-phosphate + Hexadecanoyl-phosphate (n-C16:1) -> 1-hexadec-9-enoyl-sn-glycerol 3-phosphate + H+ + Phosphate | cytosol | - | WP_010172769.1 | -
1-hexadec-7-enoyl-sn-glycerol 3-phosphate O-acyltransferase (n-C16:1) | 1-hexadec-9-enoyl-sn-glycerol 3-phosphate + Cis-hexadec-9-enoyl-[acyl-carrier protein] (n-C16:1) -> Acyl carrier protein + 1,2-dihexadec-9-enoyl-sn-glycerol 3-phosphate | cytosol | 2.3.1.51 | WP_010171981.1 or WP_010173072.1 | -
Acyl-(acyl carrier protein):phosphate acyltransferase (C18:0) | H+ + Octadecanoyl-ACP (n-C18:0ACP) + Phosphate -> Acyl carrier protein + Octadecanoyl-phosphate (n-C18:0) | cytosol | - | WP_010172394.1 | -
Acyl-phosphate:glycerol-3-phosphate acyltransferase (C18:0) | Glycerol 3-phosphate + Octadecanoyl-phosphate (n-C18:0) -> 1-octadecanoyl-sn-glycerol 3-phosphate + H+ + Phosphate | cytosol | - | WP_010172769.1 | -
1-octadecanoyl-sn-glycerol 3-phosphate O-acyltransferase (n-C18:0) | 1-octadecanoyl-sn-glycerol 3-phosphate + Octadecanoyl-ACP (n-C18:0ACP) -> Acyl carrier protein + 1,2-dioctadecanoyl-sn-glycerol 3-phosphate | cytosol | 2.3.1.51 | WP_010171981.1 or WP_010173072.1 | -
CDP-diacylglycerol synthetase (n-C18:0) | CTP + H+ + 1,2-dioctadecanoyl-sn-glycerol 3-phosphate -> CDP-1,2-dioctadecanoylglycerol + Diphosphate | cytosol | 2.7.7.41 | WP_010174337.1 | -
Phosphatidylserine syntase (n-C18:0) | CDP-1,2-dioctadecanoylglycerol + L-Serine -> CMP + H+ + Phosphatidylserine (dioctadecanoyl, n-C18:0) | cytosol | 2.7.8.8 | - | -
Phosphatidylserine decarboxylase (n-C18:0) | H+ + Phosphatidylserine (dioctadecanoyl, n-C18:0) -> CO2 + Phosphatidylethanolamine (dioctadecanoyl, n-C18:0) | cytosol | 4.1.1.65 | - | -
Phosphatidate phosphatase (n-C18:0) | H2O + 1,2-dioctadecanoyl-sn-glycerol 3-phosphate -> 1,2-Diacyl-sn-glycerol (dioctadecanoyl, n-C18:0) + Phosphate | cytosol | - | - | -
Diacylglycerol kinase (n-C18:0) | 1,2-Diacyl-sn-glycerol (dioctadecanoyl, n-C18:0) + ATP -> ADP + H+ + 1,2-dioctadecanoyl-sn-glycerol 3-phosphate | cytosol | - | WP_010173711.1 | -
Acyl-(acyl carrier protein):phosphate acyltransferase (C18:1) | H+ + Cis-octadec-11-enoyl-[acyl-carrier protein] (n-C18:1) + Phosphate -> Acyl carrier protein + Octadecanoyl-phosphate (n-C18:1) | cytosol | - | WP_010172394.1 | -
Acyl-phosphate:glycerol-3-phosphate acyltransferase (C18:1) | Glycerol 3-phosphate + Octadecanoyl-phosphate (n-C18:1) -> 1-octadec-11-enoyl-sn-glycerol 3-phosphate + H+ + Phosphate | cytosol | - | WP_010172769.1 | -
1-octadec-7-enoyl-sn-glycerol 3-phosphate O-acyltransferase (n-C18:1) | 1-octadec-11-enoyl-sn-glycerol 3-phosphate + Cis-octadec-11-enoyl-[acyl-carrier protein] (n-C18:1) -> Acyl carrier protein + 1,2-dioctadec-11-enoyl-sn-glycerol 3-phosphate | cytosol | 2.3.1.51 | WP_010171981.1 or WP_010173072.1 | -
CDP-diacylglycerol synthetase (n-C18:1) | CTP + H+ + 1,2-dioctadec-11-enoyl-sn-glycerol 3-phosphate -> CDP-1,2-dioctadec-11-enoylglycerol + Diphosphate | cytosol | 2.7.7.41 | WP_010174337.1 | -
Phosphatidylglycerol synthase (n-C18:1) | CDP-1,2-dioctadec-11-enoylglycerol + Glycerol 3-phosphate -> CMP + H+ + Phosphatidylglycerophosphate (dioctadec-11-enoyl, n-C18:1) | cytosol | 2.7.8.5 | - | -
Phosphatidate phosphatase (n-C18:1) | H2O + 1,2-dioctadec-11-enoyl-sn-glycerol 3-phosphate -> 1,2-Diacyl-sn-glycerol (dioctadec-11-enoyl, n-C18:1) + Phosphate | cytosol | - | - | -
Diacylglycerol kinase (n-C18:1) | 1,2-Diacyl-sn-glycerol (dioctadec-11-enoyl, n-C18:1) + ATP -> ADP + H+ + 1,2-dioctadec-11-enoyl-sn-glycerol 3-phosphate | cytosol | - | WP_010173711.1 | -
Lysophospholipase L2 (2-acylglycerophosphotidate, n-C12:0) | 2-dodecanoyl-sn-glycerol 3-phosphate + H2O -> Dodecanoate (n-C12:0) + Glycerol 3-phosphate + 2 H+ | cytosol | 3.1.1.5 | - | -
Glycerol-3-phosphate acyltransferase (C12:0) | Dodecanoyl-ACP (n-C12:0ACP) + Glycerol 3-phosphate -> 1-dodecanoyl-sn-glycerol 3-phosphate + Acyl carrier protein | cytosol | 2.3.1.15 | WP_010172394.1 | -
Glycerol-3-phosphate acyltransferase (C14:0) | Glycerol 3-phosphate + Myristoyl-ACP (n-C14:0ACP) -> 1-tetradecanoyl-sn-glycerol 3-phosphate + Acyl carrier protein | cytosol | 2.3.1.15 | WP_010172394.1 | -
Glycerol-3-phosphate acyltransferase (C16:0) | Glycerol 3-phosphate + Palmitoyl-ACP (n-C16:0ACP) -> 1-hexadecanoyl-sn-glycerol 3-phosphate + Acyl carrier protein | cytosol | 2.3.1.15 | WP_010172394.1 or WP_010172769.1 | -
Glycerol-3-phosphate acyltransferase (C16:1) | Glycerol 3-phosphate + Cis-hexadec-9-enoyl-[acyl-carrier protein] (n-C16:1) -> 1-hexadec-9-enoyl-sn-glycerol 3-phosphate + Acyl carrier protein | cytosol | 2.3.1.15 | WP_010172394.1 or WP_010172769.1 | -
Glycerol-3-phosphate acyltransferase (C18:0) | Glycerol 3-phosphate + Octadecanoyl-ACP (n-C18:0ACP) -> 1-octadecanoyl-sn-glycerol 3-phosphate + Acyl carrier protein | cytosol | 2.3.1.15 | WP_010172394.1 or WP_010172769.1 | -
Glycerol-3-phosphate acyltransferase (C18:1) | Glycerol 3-phosphate + Cis-octadec-11-enoyl-[acyl-carrier protein] (n-C18:1) -> 1-octadec-11-enoyl-sn-glycerol 3-phosphate + Acyl carrier protein | cytosol | 2.3.1.15 | WP_010172394.1 or WP_010172769.1 | -
Lysophospholipase L2 (2-acylglycerophosphotidate, n-C18:0) | 2-octadecanoyl-sn-glycerol 3-phosphate + H2O -> Glycerol 3-phosphate + 2 H+ + Octadecanoate (n-C18:0) | cytosol | 3.1.1.5 | - | -
Lysophospholipase L2 (2-acylglycerophosphotidate, n-C18:1) | 2-octadec-11-enoyl-sn-glycerol 3-phosphate + H2O -> Glycerol 3-phosphate + 2 H+ + Octadecenoate (n-C18:1) | cytosol | - | - | -
2-acyl-glycerophospho-ethanolamine acyltransferase (n-C18:1) | 2-Acyl-sn-glycero-3-phosphoethanolamine (n-C18:1) + ATP + Octadecenoate (n-C18:1) -> AMP + Phosphatidylethanolamine (dioctadec-11-enoyl, n-C18:1) + Diphosphate | cytosol | - | - | -
2-acyl-glycerophospho-glycerol acyltransferase (n-C18:1) | 2-Acyl-sn-glycero-3-phosphoglycerol (n-C18:1) + ATP + Octadecenoate (n-C18:1) -> AMP + Phosphatidylglycerol (dioctadec-11-enoyl, n-C18:1) + Diphosphate | cytosol | - | - | -
Lysophospholipase L2 (2-acylglycerophosphoethanolamine, n-C12:0) | 2-Acyl-sn-glycero-3-phosphoethanolamine (n-C12:0) + H2O -> Dodecanoate (n-C12:0) + Sn-Glycero-3-phosphoethanolamine + H+ | cytosol | - | - | -
Glycerophosphodiester phosphodiesterase (Glycerophosphoethanolamine) | Sn-Glycero-3-phosphoethanolamine + H2O -> Ethanolamine + Glycerol 3-phosphate + H+ | cytosol | 3.1.4.46 | WP_010173577.1 | -
Lysophospholipase L2 (2-acylglycerophosphoethanolamine, n-C14:0) | 2-Acyl-sn-glycero-3-phosphoethanolamine (n-C14:0) + H2O -> Sn-Glycero-3-phosphoethanolamine + H+ + Tetradecanoate (n-C14:0) | cytosol | - | - | -
Lysophospholipase L2 (2-acylglycerophosphoethanolamine, n-C18:0) | 2-Acyl-sn-glycero-3-phosphoethanolamine (n-C18:0) + H2O -> Sn-Glycero-3-phosphoethanolamine + H+ + Octadecanoate (n-C18:0) | cytosol | 3.1.1.5 | WP_010174413.1 | -
Lysophospholipase L2 (2-acylglycerophosphoglycerol, n-C18:1) | 2-Acyl-sn-glycero-3-phosphoglycerol (n-C18:1) + H2O -> Glycerophosphoglycerol + H+ + Octadecenoate (n-C18:1) | cytosol | - | - | -
Glycerophosphodiester phosphodiesterase (Glycerophosphoglycerol) | Glycerophosphoglycerol + H2O -> Glycerol + Glycerol 3-phosphate + H+ | cytosol | 3.1.4.46 | WP_010173577.1 | -
Phosphatidylglycerol phosphate phosphatase (periplasm, n-C18:1) | H2O + Phosphatidylglycerophosphate (dioctadec-11-enoyl, n-C18:1) -> Phosphatidylglycerol (dioctadec-11-enoyl, n-C18:1) + Phosphate | periplasm | 3.1.3.27 | - | -
Phospholipase A1 (phosphatidylglycerol, n-C18:1) (periplasm) | H2O + Phosphatidylglycerol (dioctadec-11-enoyl, n-C18:1) -> 2-Acyl-sn-glycero-3-phosphoglycerol (n-C18:1) + H+ + Octadecenoate (n-C18:1) | periplasm | - | - | -
Phospholipase A1 (phosphatidate, n-C12:0) (periplasm) | H2O + 1,2-didodecanoyl-sn-glycerol 3-phosphate -> 2-dodecanoyl-sn-glycerol 3-phosphate + Dodecanoate (n-C12:0) | periplasm | 3.1.1.32 | - | -
Phospholipase A1 (phosphatidate, n-C18:0) (periplasm) | H2O + 1,2-dioctadecanoyl-sn-glycerol 3-phosphate -> 2-octadecanoyl-sn-glycerol 3-phosphate + Octadecanoate (n-C18:0) | periplasm | 3.1.1.32 | - | -
Phospholipase A1 (phosphatidate, n-C18:1) (periplasm) | H2O + 1,2-dioctadec-11-enoyl-sn-glycerol 3-phosphate -> 2-octadec-11-enoyl-sn-glycerol 3-phosphate + Octadecenoate (n-C18:1) | periplasm | - | - | -
Phospholipase A1 (phosphatidylethanolamine, n-C12:0) (periplasm) | H2O + Phosphatidylethanolamine (didodecanoyl, n-C12:0) -> 2-Acyl-sn-glycero-3-phosphoethanolamine (n-C12:0) + Dodecanoate (n-C12:0) + H+ | periplasm | - | - | -
Phospholipase A1 (phosphatidylethanolamine, n-C14:0) (periplasm) | H2O + Phosphatidylethanolamine (ditetradecanoyl, n-C14:0) -> 2-Acyl-sn-glycero-3-phosphoethanolamine (n-C14:0) + H+ + Tetradecanoate (n-C14:0) | periplasm | - | - | -
Phospholipase A1 (phosphatidylethanolamine, n-C14:1) (periplasm) | H2O + Phosphatidylethanolamine (ditetradec-7-enoyl, n-C14:1) -> 2-Acyl-sn-glycero-3-phosphoethanolamine (n-C14:1) + H+ + Tetradecenoate (n-C14:1) | periplasm | - | - | -
Phospholipase A1 (phosphatidylethanolamine, n-C16:0) (periplasm) | H2O + Phosphatidylethanolamine (dihexadecanoyl, n-C16:0) -> 2-Acyl-sn-glycero-3-phosphoethanolamine (n-C16:0) + H+ + Hexadecanoate (n-C16:0) | periplasm | 3.1.1.32 | - | -
Phospholipase A1 (phosphatidylethanolamine, n-C18:0) (periplasm) | H2O + Phosphatidylethanolamine (dioctadecanoyl, n-C18:0) -> 2-Acyl-sn-glycero-3-phosphoethanolamine (n-C18:0) + H+ + Octadecanoate (n-C18:0) | periplasm | 3.1.1.32 | - | -
Phospholipase A1 (phosphatidylethanolamine, n-C18:1) (periplasm) | H2O + Phosphatidylethanolamine (dioctadec-11-enoyl, n-C18:1) -> 2-Acyl-sn-glycero-3-phosphoethanolamine (n-C18:1) + H+ + Octadecenoate (n-C18:1) | periplasm | - | - | -
Phospholipase A2 (phosphatidate, n-C14:0) (periplasm) | H2O + 1,2-ditetradecanoyl-sn-glycerol 3-phosphate -> 1-tetradecanoyl-sn-glycerol 3-phosphate + H+ + Tetradecanoate (n-C14:0) | periplasm | 3.1.1.4 | - | -
Lysophospholipase L1 (2-acylglycerophosphotidate, n-C14:0) (periplasm) | 1-tetradecanoyl-sn-glycerol 3-phosphate + H2O -> Glycerol 3-phosphate + H+ + Tetradecanoate (n-C14:0) | periplasm | 3.1.1.5 | - | -
Phospholipase A2 (phosphatidate, n-C16:0) (periplasm) | H2O + 1,2-dihexadecanoyl-sn-glycerol 3-phosphate -> 1-hexadecanoyl-sn-glycerol 3-phosphate + H+ + Hexadecanoate (n-C16:0) | periplasm | 3.1.1.4 | - | -
Lysophospholipase L1 (2-acylglycerophosphotidate, n-C16:0) (periplasm) | 1-hexadecanoyl-sn-glycerol 3-phosphate + H2O -> Glycerol 3-phosphate + H+ + Hexadecanoate (n-C16:0) | periplasm | 3.1.1.5 | - | -
Phospholipase A2 (phosphatidate, n-C16:1) (periplasm) | H2O + 1,2-dihexadec-9-enoyl-sn-glycerol 3-phosphate -> 1-hexadec-9-enoyl-sn-glycerol 3-phosphate + H+ + Hexadecenoate (n-C16:1) | periplasm | - | - | -
Lysophospholipase L1 (2-acylglycerophosphotidate, n-C16:1) (periplasm) | 1-hexadec-9-enoyl-sn-glycerol 3-phosphate + H2O -> Glycerol 3-phosphate + H+ + Hexadecenoate (n-C16:1) | periplasm | - | - | -

Subsystem: Glycerophospholipid metabolism